Trehalose biosynthesis in Paracoccus subflavus

Class: Glycan biosynthesis. Proteins placed by automatic annotation (unreviewed entries).

Member: trehalose-phosphatase (EC 3.1.3.12). Genes: otsB (EYE42_10680, A0A4Q9G235)
  alpha,alpha-trehalose 6-phosphate + H2O = alpha,alpha-trehalose + phosphate [RHEA:23420]
Other members. Genes: treZ (EYE42_05415, A0A4Q9G3L1)
